UMP biosynthesis via de novo pathway in Leishmania orientalis

Class: Pyrimidine metabolism. Proteins placed by automatic annotation (unreviewed entries).

Sub-pathway: (S)-dihydroorotate from bicarbonate
Step 2 of 3: aspartate carbamoyltransferase (EC 2.1.3.2). Genes: LSCM4_05589 (A0A836HQH8)
  carbamoyl phosphate + L-aspartate = N-carbamoyl-L-aspartate + phosphate + H(+) [RHEA:20013]

Sub-pathway: UMP from orotate
Step 2 of 2: orotidine-5'-phosphate decarboxylase (EC 4.1.1.23). Genes: LSCM4_05590 (A0A836GHY0)
  orotidine 5'-phosphate + H(+) = UMP + CO2 [RHEA:11596]

Not placed at a step:
Member: dihydroorotate oxidase (fumarate) (EC 1.3.98.1). Genes: LSCM4_05588 (A0A836HSX1)
  (S)-dihydroorotate + fumarate = orotate + succinate [RHEA:30059]
